AMP biosynthesis via salvage pathway in Paenibacillus paeoniae

Class: Purine metabolism. Proteins placed by automatic annotation (unreviewed entries).

Sub-pathway: AMP from ADP
Step 1 of 1: adenylate kinase (EC 2.7.4.3). Genes: adk (DX130_25680, A0A371NZS1)
  AMP + ATP = 2 ADP [RHEA:12973]

Sub-pathway: AMP from adenine
Step 1 of 1: adenine phosphoribosyltransferase (EC 2.4.2.7). Genes: apt (DX130_02475, A0A371PIA6)
  AMP + diphosphate = 5-phospho-alpha-D-ribose 1-diphosphate + adenine [RHEA:16609]
